A KEGG organism pathway
Organism: Capnocytophaga gingivalis (Prokaryotes > Bacteria > Bacteroidota > Capnocytophaga)
Projected from a reference pathway through KEGG orthologs, so not all of it need apply to this organism.

Reactions
- di-trans,poly-cis-Undecaprenyl diphosphate => di-trans,poly-cis-Undecaprenyl phosphate. di-trans,poly-cis-Undecaprenyl diphosphate + H2O <=> di-trans,poly-cis-Undecaprenyl phosphate + Orthophosphate (R05627, EC 3.6.1.27). Catalysed by undecaprenyl-diphosphatase: CGC50_05395; undecaprenyl-diphosphatase: CGC50_11550, CGC50_03870.

The pathway described above: Teichoic acid biosynthesis - Capnocytophaga gingivalis
KEGG pathway cgh00552
Class: Metabolism > Glycan biosynthesis and metabolism

Teichoic acids (TAs) are a class of cell surface glycopolymers found in the cell wall of Gram-positive bacteria. They are anionic polymers consisting of glycerol phosphate (GroP) or ribitol phosphate (RboP) repeat units linked by phosphodiester bonds. There are two types of teichoic acids: wall teichoic acid (WTA), which is attached to peptidoglycan by a disaccharide linkage unit, and lipoteichoic acid (LTA), which is attached to the plasma membrane by the Glc-DAG anchor. The repat units of both WTA and LTA may further be modified by glycosyl residues and/or D-alanine esters, generating structural variations.
